A KEGG organism pathway
Organism: Pelosinus sp. UFO1 (Prokaryotes > Bacteria > other Bacillota > Pelosinus)
Projected from a reference pathway through KEGG orthologs, so not all of it need apply to this organism.

Genes:
  UFO1_4439: Long-chain-fatty-acid--CoA ligase [K01897; EC 6.2.1.3]
  UFO1_1831: NAD(+) diphosphatase [K03426; EC 3.6.1.22]
  UFO1_1192: Catalase [K03781; EC 1.11.1.6]
  UFO1_2336: Manganese/iron superoxide dismutase [K04564; EC 1.15.1.1]
  UFO1_3274: Superoxide dismutase [K04564; EC 1.15.1.1]
  UFO1_4735: Manganese/iron superoxide dismutase [K04564; EC 1.15.1.1]
  UFO1_3283: o-succinylbenzoate--CoA ligase

This pathway is Peroxisome - Pelosinus sp. UFO1.
KEGG pathway puf04146
Class: Cellular Processes > Transport and catabolism
